A KEGG organism pathway
Organism: Sphingomonas bisphenolicum (Prokaryotes > Bacteria > Alphaproteobacteria > Sphingomonas)
Genes are placed on KEGG's reference pathway by orthology. The organism may not use every step.

[Reaction sequence 1 (genes listed for only part of it)]
Step 1: Palmitoyl-CoA => trans-Hexadec-2-enoyl-CoA. Palmitoyl-CoA + FAD <=> trans-Hexadec-2-enoyl-CoA + FADH2 (R01279, EC 1.3.8.7, 1.3.8.8). Catalysed by acyl-CoA dehydrogenase: SBA_ch1_18960, SBA_ch1_22200, SBA_ch2_0500, SBA_ch2_0750; long-chain-acyl-CoA dehydrogenase: SBA_ch2_0860.
Step 2: trans-Hexadec-2-enoyl-CoA <=> (S)-3-Hydroxyhexadecanoyl-CoA. (S)-3-Hydroxyhexadecanoyl-CoA <=> trans-Hexadec-2-enoyl-CoA + H2O (R04738, EC 4.2.1.17). Catalysed by enoyl-CoA hydratase: SBA_ch1_33070; 3-hydroxyacyl-CoA dehydrogenase / enoyl-CoA hydratase / 3-hydroxybutyryl-CoA epimerase: SBA_ch1_33150, SBA_ch2_0850.
Step 3: (S)-3-Hydroxyhexadecanoyl-CoA <=> 3-Oxopalmitoyl-CoA. (S)-3-Hydroxyhexadecanoyl-CoA + NAD+ <=> 3-Oxopalmitoyl-CoA + NADH + H+ (R04737, EC 1.1.1.35). Catalysed by 3-hydroxyacyl-CoA dehydrogenase / enoyl-CoA hydratase / 3-hydroxybutyryl-CoA epimerase: SBA_ch1_33150, SBA_ch2_0850.
Step 4: 3-Oxopalmitoyl-CoA <=> Tetradecanoyl-CoA + Acetyl-CoA. Tetradecanoyl-CoA + Acetyl-CoA <=> CoA + 3-Oxopalmitoyl-CoA (R03991, EC 2.3.1.16). Catalysed by acetyl-CoA acyltransferase: SBA_ch1_21480, SBA_ch1_22170, atoB (SBA_ch2_4410), SBA_ch2_4490.
Step 5: Tetradecanoyl-CoA => trans-Tetradec-2-enoyl-CoA. Tetradecanoyl-CoA + FAD <=> trans-Tetradec-2-enoyl-CoA + FADH2 (R03990, EC 1.3.8.7, 1.3.8.8). Catalysed by acyl-CoA dehydrogenase: SBA_ch1_18960, SBA_ch1_22200, SBA_ch2_0500, SBA_ch2_0750; long-chain-acyl-CoA dehydrogenase: SBA_ch2_0860.
Step 6: trans-Tetradec-2-enoyl-CoA <=> (S)-3-Hydroxytetradecanoyl-CoA. (S)-3-Hydroxytetradecanoyl-CoA <=> trans-Tetradec-2-enoyl-CoA + H2O (R04740, EC 4.2.1.17). Catalysed by enoyl-CoA hydratase: SBA_ch1_33070; 3-hydroxyacyl-CoA dehydrogenase / enoyl-CoA hydratase / 3-hydroxybutyryl-CoA epimerase: SBA_ch1_33150, SBA_ch2_0850.
Step 7: (S)-3-Hydroxytetradecanoyl-CoA <=> 3-Oxotetradecanoyl-CoA. (S)-3-Hydroxytetradecanoyl-CoA + NAD+ <=> 3-Oxotetradecanoyl-CoA + NADH (R04739, EC 1.1.1.35). Catalysed by 3-hydroxyacyl-CoA dehydrogenase / enoyl-CoA hydratase / 3-hydroxybutyryl-CoA epimerase: SBA_ch1_33150, SBA_ch2_0850.
Step 8: 3-Oxotetradecanoyl-CoA <=> Lauroyl-CoA + Acetyl-CoA. Lauroyl-CoA + Acetyl-CoA <=> CoA + 3-Oxotetradecanoyl-CoA (R03858, EC 2.3.1.16). Catalysed by acetyl-CoA acyltransferase: SBA_ch1_21480, SBA_ch1_22170, atoB, SBA_ch2_4490.
Step 9: Lauroyl-CoA => 2-trans-Dodecenoyl-CoA. Lauroyl-CoA + FAD <=> 2-trans-Dodecenoyl-CoA + FADH2 (R03857, EC 1.3.8.7, 1.3.8.8). Catalysed by acyl-CoA dehydrogenase: SBA_ch1_18960, SBA_ch1_22200, SBA_ch2_0500, SBA_ch2_0750; long-chain-acyl-CoA dehydrogenase: SBA_ch2_0860.
Step 10: 2-trans-Dodecenoyl-CoA <=> (S)-3-Hydroxydodecanoyl-CoA. (S)-3-Hydroxydodecanoyl-CoA <=> 2-trans-Dodecenoyl-CoA + H2O (R04170, EC 4.2.1.17). Catalysed by enoyl-CoA hydratase: SBA_ch1_33070; 3-hydroxyacyl-CoA dehydrogenase / enoyl-CoA hydratase / 3-hydroxybutyryl-CoA epimerase: SBA_ch1_33150, SBA_ch2_0850.
Step 11: (S)-3-Hydroxydodecanoyl-CoA <=> 3-Oxododecanoyl-CoA. (S)-3-Hydroxydodecanoyl-CoA + NAD+ <=> 3-Oxododecanoyl-CoA + NADH + H+ (R04741, EC 1.1.1.35). Catalysed by 3-hydroxyacyl-CoA dehydrogenase / enoyl-CoA hydratase / 3-hydroxybutyryl-CoA epimerase: SBA_ch1_33150, SBA_ch2_0850.
Step 12: 3-Oxododecanoyl-CoA <=> Decanoyl-CoA + Acetyl-CoA. Decanoyl-CoA + Acetyl-CoA <=> CoA + 3-Oxododecanoyl-CoA (R04742, EC 2.3.1.16). Catalysed by acetyl-CoA acyltransferase: SBA_ch1_21480, SBA_ch1_22170, atoB, SBA_ch2_4490.
Step 13: Decanoyl-CoA => trans-Dec-2-enoyl-CoA. Decanoyl-CoA + FAD <=> trans-Dec-2-enoyl-CoA + FADH2 (R04754, EC 1.3.8.7, 1.3.8.8). Catalysed by acyl-CoA dehydrogenase: SBA_ch1_18960, SBA_ch1_22200, SBA_ch2_0500, SBA_ch2_0750; long-chain-acyl-CoA dehydrogenase: SBA_ch2_0860.
Step 14: trans-Dec-2-enoyl-CoA <=> (S)-Hydroxydecanoyl-CoA. (S)-Hydroxydecanoyl-CoA <=> trans-Dec-2-enoyl-CoA + H2O (R04744, EC 4.2.1.17). Catalysed by enoyl-CoA hydratase: SBA_ch1_33070; 3-hydroxyacyl-CoA dehydrogenase / enoyl-CoA hydratase / 3-hydroxybutyryl-CoA epimerase: SBA_ch1_33150, SBA_ch2_0850.
Step 15: (S)-Hydroxydecanoyl-CoA <=> 3-Oxodecanoyl-CoA. Reaction R04743. No gene is listed for this step.
Step 16: 3-Oxodecanoyl-CoA <=> Octanoyl-CoA + Acetyl-CoA. Octanoyl-CoA + Acetyl-CoA <=> CoA + 3-Oxodecanoyl-CoA (R03778, EC 2.3.1.16). Catalysed by acetyl-CoA acyltransferase: SBA_ch1_21480, SBA_ch1_22170, atoB, SBA_ch2_4490.
Step 17: Octanoyl-CoA => trans-Oct-2-enoyl-CoA. Octanoyl-CoA + FAD <=> trans-Oct-2-enoyl-CoA + FADH2 (R03777, EC 1.3.8.7, 1.3.8.8). Catalysed by acyl-CoA dehydrogenase: SBA_ch1_18960, SBA_ch1_22200, SBA_ch2_0500, SBA_ch2_0750; long-chain-acyl-CoA dehydrogenase: SBA_ch2_0860.
Step 18: trans-Oct-2-enoyl-CoA <=> (S)-3-Hydroxyoctanoyl-CoA. (S)-3-Hydroxyoctanoyl-CoA <=> trans-Oct-2-enoyl-CoA + H2O (R04746, EC 4.2.1.17). Catalysed by enoyl-CoA hydratase: SBA_ch1_33070; 3-hydroxyacyl-CoA dehydrogenase / enoyl-CoA hydratase / 3-hydroxybutyryl-CoA epimerase: SBA_ch1_33150, SBA_ch2_0850.
Step 19: (S)-3-Hydroxyoctanoyl-CoA <=> 3-Oxooctanoyl-CoA. (S)-3-Hydroxyoctanoyl-CoA + NAD+ <=> 3-Oxooctanoyl-CoA + NADH + H+ (R04745, EC 1.1.1.35). Catalysed by 3-hydroxyacyl-CoA dehydrogenase / enoyl-CoA hydratase / 3-hydroxybutyryl-CoA epimerase: SBA_ch1_33150, SBA_ch2_0850.
Step 20: 3-Oxooctanoyl-CoA <=> Hexanoyl-CoA + Acetyl-CoA. Hexanoyl-CoA + Acetyl-CoA <=> CoA + 3-Oxooctanoyl-CoA (R04747, EC 2.3.1.16). Catalysed by acetyl-CoA acyltransferase: SBA_ch1_21480, SBA_ch1_22170, atoB, SBA_ch2_4490.
Step 21: Hexanoyl-CoA => trans-Hex-2-enoyl-CoA. Hexanoyl-CoA + FAD <=> trans-Hex-2-enoyl-CoA + FADH2 (R04751, EC 1.3.8.7, 1.3.8.8). Catalysed by acyl-CoA dehydrogenase: SBA_ch1_18960, SBA_ch1_22200, SBA_ch2_0500, SBA_ch2_0750; long-chain-acyl-CoA dehydrogenase: SBA_ch2_0860.
Step 22: trans-Hex-2-enoyl-CoA <=> (S)-Hydroxyhexanoyl-CoA. (S)-Hydroxyhexanoyl-CoA <=> trans-Hex-2-enoyl-CoA + H2O (R04749, EC 4.2.1.17). Catalysed by enoyl-CoA hydratase: SBA_ch1_33070; 3-hydroxyacyl-CoA dehydrogenase / enoyl-CoA hydratase / 3-hydroxybutyryl-CoA epimerase: SBA_ch1_33150, SBA_ch2_0850.
Step 23: (S)-Hydroxyhexanoyl-CoA <=> 3-Oxohexanoyl-CoA. (S)-Hydroxyhexanoyl-CoA + NAD+ <=> 3-Oxohexanoyl-CoA + NADH + H+ (R04748, EC 1.1.1.35). Catalysed by 3-hydroxyacyl-CoA dehydrogenase / enoyl-CoA hydratase / 3-hydroxybutyryl-CoA epimerase: SBA_ch1_33150, SBA_ch2_0850.
Step 24: 3-Oxohexanoyl-CoA <=> Butanoyl-CoA + Acetyl-CoA. Acetyl-CoA + Butanoyl-CoA <=> CoA + 3-Oxohexanoyl-CoA (R01177, EC 2.3.1.16, 2.3.1.9). Catalysed by acetyl-CoA C-acetyltransferase: SBA_ch1_19650, atoB (SBA_ch1_21530), SBA_ch1_24660, SBA_ch1_33140, SBA_ch2_0840, SBA_ch2_2550, SBA_ch2_3890, SBA_pBAR3_0100, SBA_ch1_21480, SBA_ch1_22170, atoB, SBA_ch2_4490.
Step 25: Butanoyl-CoA => Crotonoyl-CoA. Butanoyl-CoA + FAD <=> FADH2 + Crotonoyl-CoA (R01175, EC 1.3.8.7). Catalysed by acyl-CoA dehydrogenase: SBA_ch1_18960, SBA_ch1_22200, SBA_ch2_0500, SBA_ch2_0750.
Step 26: Crotonoyl-CoA <=> (S)-3-Hydroxybutanoyl-CoA. (S)-3-Hydroxybutanoyl-CoA <=> Crotonoyl-CoA + H2O (R03026, EC 4.2.1.17). Catalysed by enoyl-CoA hydratase: SBA_ch1_33070; 3-hydroxyacyl-CoA dehydrogenase / enoyl-CoA hydratase / 3-hydroxybutyryl-CoA epimerase: SBA_ch1_33150, SBA_ch2_0850.
Step 27: (S)-3-Hydroxybutanoyl-CoA <=> Acetoacetyl-CoA. (S)-3-Hydroxybutanoyl-CoA + NAD+ <=> Acetoacetyl-CoA + NADH + H+ (R01975, EC 1.1.1.35). Catalysed by 3-hydroxyacyl-CoA dehydrogenase / enoyl-CoA hydratase / 3-hydroxybutyryl-CoA epimerase: SBA_ch1_33150, SBA_ch2_0850.
Step 28: Acetoacetyl-CoA <=> Acetyl-CoA. 2 Acetyl-CoA <=> CoA + Acetoacetyl-CoA (R00238, EC 2.3.1.16, 2.3.1.9). Catalysed by acetyl-CoA C-acetyltransferase: SBA_ch1_19650, atoB, SBA_ch1_24660, SBA_ch1_33140, SBA_ch2_0840, SBA_ch2_2550, SBA_ch2_3890, SBA_pBAR3_0100, SBA_ch1_21480, SBA_ch1_22170, SBA_ch2_4490.

[Further reactions]
Hexadecanoic acid <=> Palmitoyl-CoA. ATP + Hexadecanoic acid + CoA <=> AMP + Palmitoyl-CoA + Diphosphate (R01280, EC 6.2.1.3). Catalysed by long-chain-fatty-acid---CoA ligase: SBA_ch1_07610, SBA_ch1_20670, lcfB (SBA_ch1_21500).
(S)-3-Hydroxybutanoyl-CoA <=> (R)-3-Hydroxybutanoyl-CoA (R03276, EC 5.1.2.3). Catalysed by 3-hydroxyacyl-CoA dehydrogenase / enoyl-CoA hydratase / 3-hydroxybutyryl-CoA epimerase: SBA_ch1_33150, SBA_ch2_0850.
Primary alcohol <=> Aldehyde. Primary alcohol + NAD+ <=> Aldehyde + NADH + H+ (R00623, EC 1.1.1.1). Catalysed by S-(hydroxymethyl)glutathione dehydrogenase / alcohol dehydrogenase: SBA_ch1_21450, adhC (SBA_ch2_6720).
Aldehyde <=> Fatty acid. Aldehyde + NAD+ + H2O <=> Fatty acid + NADH + H+ (R00631, EC 1.2.1.3). Catalysed by aldehyde dehydrogenase (NAD+): SBA_ch1_19020, SBA_ch1_21270, SBA_ch2_0070, SBA_ch2_1810, SBA_ch2_5360, SBA_ch2_6300, SBA_ch2_6330, SBA_ch2_7050, SBA_ch2_7790.
Oxidized rubredoxin => Reduced rubredoxin. 2 Reduced rubredoxin + NAD+ + H+ <=> 2 Oxidized rubredoxin + NADH (R02000, EC 1.18.1.1, 1.18.1.3). Catalysed by 3-phenylpropionate/trans-cinnamate dioxygenase ferredoxin reductase component: SBA_ch1_32670, SBA_ch2_5150; rubredoxin---NAD+ reductase: SBA_ch2_0580.

This pathway is Fatty acid degradation - Sphingomonas bisphenolicum.
KEGG pathway sbin00071
Class: Metabolism > Lipid metabolism

[Modules complete in this genome]
beta-Oxidation, acyl-CoA synthesis (M00086)
beta-Oxidation (M00087)
